7-cyano-7-deazaguanine biosynthesis in Cytobacillus horneckiae

Class: Purine metabolism. Proteins placed by automatic annotation (unreviewed entries).

Member: 6-carboxytetrahydropterin synthase (EC 4.1.2.50). Genes: queD (CWS20_15835, A0A2N0ZEY9)
  7,8-dihydroneopterin 3'-triphosphate + H2O = 6-carboxy-5,6,7,8-tetrahydropterin + triphosphate + acetaldehyde + 2 H(+) [RHEA:27966]
Member: 7-carboxy-7-deazaguanine synthase (EC 4.3.99.3). Genes: queE (CWS20_15840, A0A2N0ZEY3)
  6-carboxy-5,6,7,8-tetrahydropterin + H(+) = 7-carboxy-7-carbaguanine + NH4(+) [RHEA:27974]
Member: 7-cyano-7-deazaguanine synthase (EC 6.3.4.20). Genes: queC (CWS20_15830, A0A2N0ZEZ5)
  7-carboxy-7-carbaguanine + NH4(+) + 2 ATP = 7-cyano-7-carbaguanine + 2 AMP + 2 diphosphate + 2 H(+) [RHEA:27982]
